# Steroid degradation - Glutamicibacter creatinolyticus
KEGG pathway gcr00984
Organism: Glutamicibacter creatinolyticus (Prokaryotes > Bacteria > Actinomycetota > Glutamicibacter)
Projected from a reference pathway through KEGG orthologs, so not all of it need apply to this organism.
Class: Metabolism > Xenobiotics biodegradation and metabolism

[Reactions]
(2E)-3-[(3aS,4S,5R,7aS)-5-Hydroxy-7a-methyl-1-oxooctahydro-1H-inden-4-yl]prop-2-enoyl-CoA => 3-[(3aS,4S,5R,7aS)-5-Hydroxy-7a-methyl-1-oxooctahydro-1H-inden-4-yl]-3-hydroxypropanoyl-CoA. (2E)-3-[(3aS,4S,5R,7aS)-5-Hydroxy-7a-methyl-1-oxooctahydro-1H-inden-4-yl]prop-2-enoyl-CoA + H2O <=> 3-[(3aS,4S,5R,7aS)-5-Hydroxy-7a-methyl-1-oxooctahydro-1H-inden-4-yl]-3-hydroxypropanoyl-CoA (R13477, EC 4.2.1.-). Catalysed by enoyl-CoA hydratase: GcLGCM259_2625.
3-[(3aS,4S,5R,7aS)-5-Hydroxy-7a-methyl-1-oxooctahydro-1H-inden-4-yl]-3-oxopropanoyl-CoA => Acetyl-CoA + (3aS,4S,5R,7aS)-5-Hydroxy-7a-methyl-1-oxooctahydro-1H-indene-4-carboxyl-CoA. 3-[(3aS,4S,5R,7aS)-5-Hydroxy-7a-methyl-1-oxooctahydro-1H-inden-4-yl]-3-oxopropanoyl-CoA + CoA <=> (3aS,4S,5R,7aS)-5-Hydroxy-7a-methyl-1-oxooctahydro-1H-indene-4-carboxyl-CoA + Acetyl-CoA (R13479, EC 2.3.1.16). Catalysed by acetyl-CoA acyltransferase: GcLGCM259_1761.
9-Carboxy-6-methyl-3,7-dioxononanoyl-CoA => Acetyl-CoA + 7-Carboxy-4-methyl-5-oxoheptanoyl-CoA. 9-Carboxy-6-methyl-3,7-dioxononanoyl-CoA + CoA <=> 7-Carboxy-4-methyl-5-oxoheptanoyl-CoA + Acetyl-CoA (R13483, EC 2.3.1.16). Catalysed by acetyl-CoA acyltransferase: GcLGCM259_1761.
3,24-Dioxocholest-4-en-26-oyl-CoA => Propanoyl-CoA + 3-Oxochol-4-en-24-oyl-CoA. 3,24-Dioxocholest-4-en-26-oyl-CoA + CoA <=> 3-Oxochol-4-en-24-oyl-CoA + Propanoyl-CoA (R13467, EC 2.3.1.16). Catalysed by acetyl-CoA acyltransferase: GcLGCM259_1761.
3,22-Dioxochol-4-en-24-oyl-CoA => Acetyl-CoA + 3-Oxopregnene-20-carboxyl-CoA. 3,22-Dioxochol-4-en-24-oyl-CoA + CoA <=> 3-Oxopregnene-20-carboxyl-CoA + Acetyl-CoA (R13471, EC 2.3.1.16). Catalysed by acetyl-CoA acyltransferase: GcLGCM259_1761.
